Escherichia coli NZRM3614

Carbohydrate-active enzymes of this genome, by CAZy family (locus or protein name [GenBank protein]).
Taxonomy ID: 562
Lineage: cellular organisms; Bacteria; Pseudomonadati; Pseudomonadota; Gammaproteobacteria; Enterobacterales; Enterobacteriaceae; Escherichia
Glycoside Hydrolases (GH) in 54 proteins; GlycosylTransferases (GT) in 46 proteins; Carbohydrate Esterases (CE) in 6 proteins; Carbohydrate-Binding Modules (CBM) in 8 proteins

GH1 (2): D8Z74_04850 [QFG91581.1]; D8Z74_05895 [QFG95681.1]
GH2 (2): D8Z74_03860 [QFG91414.1]; D8Z74_21410 [QFG94499.1]
GH3 (2): D8Z74_08875 (BglX) [QFG92311.1]; D8Z74_16160 [QFG93568.1]
GH4 (3): D8Z74_00320 [QFG90759.1]; D8Z74_12000 [QFG92847.1]; D8Z74_25455 [QFG95228.1]
GH8 (1): D8Z74_01450 [QFG90969.1]
GH13 (5): D8Z74_10955 [QFG92656.1]; D8Z74_01200 [QFG90923.1]; D8Z74_14490 (fragment) [QFG93281.1]; D8Z74_24815 (TreC) [QFG95111.1]; D8Z74_14485 (fragment) [QFG93280.1]
GH23 (4): D8Z74_23750 [QFG95841.1]; D8Z74_04505 [QFG91519.1]; D8Z74_15495 [QFG93449.1]; D8Z74_06720 [QFG91911.1]
GH23+CBM50+CBM50 (1): D8Z74_22615 [QFG94717.1]
GH24 (9): D8Z74_23995 [QFG94969.1]; D8Z74_13320 [QFG93076.1]; D8Z74_06330 (fragment) [QFG91844.1]; D8Z74_10555 [QFG92586.1]; D8Z74_17685 [QFG93830.1]; D8Z74_12960 [QFG93021.1]; D8Z74_09115 [QFG92351.1]; D8Z74_19120 [QFG94088.1]; D8Z74_15010 [QFG93372.1]
GH25 (1): D8Z74_09415 [QFG92405.1]
GH31 (2): D8Z74_00770 [QFG90840.1]; D8Z74_27105 [QFG95523.1]
GH32 (1): D8Z74_07710 [QFG92093.1]
GH37 (1): D8Z74_01515 [QFG90980.1]
GH63 (1): D8Z74_03840 [QFG91410.1]
GH65 (1): D8Z74_14450 [QFG93274.1]
GH73 (1): D8Z74_16290 (FlgJ) [QFG93594.1]
GH77 (1): D8Z74_02250 [QFG91119.1]
GH102 (1): D8Z74_05395 [QFG91677.1]
GH103 (1): D8Z74_05970 [QFG91782.1]
GH104 (3): D8Z74_15840 [QFG93510.1]; D8Z74_26795 [QFG95465.1]; D8Z74_22140 [QFG94632.1]
GH127 (1): D8Z74_01170 [QFG90917.1]
GH186 (2): D8Z74_16450 [QFG95779.1]; D8Z74_14130 [QFG93216.1]
GHnc (4): D8Z74_05170 [QFG91639.1]; D8Z74_01205 [QFG90924.1]; D8Z74_00550 [QFG90801.1]; D8Z74_16210 (YceG) [QFG93578.1]
GT1 (1): D8Z74_16700 [QFG93662.1]
GT2 (10): D8Z74_16445 [QFG93624.1]; D8Z74_17245 (PgaC) [QFG93749.1]; D8Z74_08230 [QFG92190.1]; D8Z74_01440 [QFG90967.1]; D8Z74_09735 [QFG92465.1]; D8Z74_09630 (WcaA) [QFG92444.1]; D8Z74_09725 [QFG92463.1]; D8Z74_09650 (WcaE) [QFG92448.1]; D8Z74_00965 [QFG90878.1]; D8Z74_01875 [QFG91047.1]
GT4 (6): D8Z74_00900 [QFG90865.1]; D8Z74_09675 (WcaI) [QFG92453.1]; D8Z74_27905 [QFG95885.1]; D8Z74_09750 [QFG92467.1]; D8Z74_00925 [QFG90870.1]; D8Z74_09705 (WcaL) [QFG92459.1]
GT5 (1): D8Z74_02170 [QFG91104.1]
GT8 (2): D8Z74_00920 [QFG90869.1]; D8Z74_00910 [QFG90867.1]
GT9 (3): D8Z74_00940 (RfaF) [QFG90873.1]; D8Z74_00895 (RfaQ) [QFG90864.1]; D8Z74_00935 (RfaC) [QFG90872.1]
GT19 (1): D8Z74_22765 [QFG94740.1]
GT20 (1): D8Z74_11125 [QFG92684.1]
GT26 (1): D8Z74_27540 [QFG95594.1]
GT28 (1): D8Z74_23210 (MurG) [QFG94827.1]
GT30 (1): D8Z74_00890 [QFG90863.1]
GT35 (2): D8Z74_02245 [QFG91118.1]; D8Z74_02175 [QFG91105.1]
GT44 (2): D8Z74_28300 [QFG95944.1]; D8Z74_04365 (fragment) [QFG91502.1]
GT51 (4): D8Z74_02365 [QFG91140.1]; D8Z74_22920 [QFG94770.1]; D8Z74_03190 [QFG91292.1]; D8Z74_06920 [QFG91951.1]
GT56 (1): D8Z74_27550 [QFG95596.1]
GT83 (1): D8Z74_08215 [QFG92187.1]
GT119 (2): D8Z74_19975 (RodA) [QFG94231.1]; D8Z74_23215 [QFG94828.1]
GT120 (1): D8Z74_27545 [QFG95595.1]
GT121 (1): D8Z74_00930 (RfaL) [QFG90871.1]
GTnc (4): D8Z74_09640 (WcaC) [QFG92446.1]; D8Z74_20370 [QFG94305.1]; D8Z74_18975 [QFG94063.1]; D8Z74_04400 [QFG91507.1]
CE4+GH153 (1): D8Z74_17240 (PgaB) [QFG93748.1]
CE8 (1): D8Z74_19240 [QFG94106.1]
CE9 (2): D8Z74_19780 [QFG94202.1]; D8Z74_03570 (NagA) [QFG91360.1]
CE11 (1): D8Z74_23180 [QFG94821.1]
CEnc (1): D8Z74_24530 [QFG95846.1]
CBM34+GH13 (1): D8Z74_21120 [QFG94444.1]
CBM48+GH13 (2): D8Z74_02160 [QFG91102.1]; D8Z74_02155 (GlgB) [QFG91101.1]
CBM50 (4): D8Z74_06165 (LysM) [QFG91815.1]; D8Z74_11325 (MepM) [QFG92721.1]; D8Z74_05030 [QFG91616.1]; D8Z74_05775 (NlpD) [QFG91749.1]